Polypeptide chain elongation in Lentzea guizhouensis

Class: Protein biosynthesis. Proteins placed by automatic annotation (unreviewed entries).

Other members. Genes: efp (BBK82_45945, A0A1B2HWU5)
